Organism: Setaria italica
Source: MapMan bin assignment (PLAZA 5.0)

Genes assigned to this bin (2):
- Seita.6G094400
- Seita.6G091500

MapMan bin: Lipid metabolism > lipid degradation > glycerol metabolism > glycerol-3-phosphatase
Identifier: 5.7.4.1
Parent bin: Lipid metabolism > lipid degradation > glycerol metabolism
